A KEGG organism pathway
Organism: Mycetomoellerius zeteki (Eukaryotes > Animals > Insects > Hymenoptera)
The steps and any description are KEGG's general ones. This genome's genes are matched to them by orthology.
Only part of this genome's gene assignments is listed here.

Interactions and regulation (reference wiring, genes placed by orthology):
Key: -> activation, -| inhibition, => induced expression, =| repressed expression, --- binding, -+- dissociation, ..> indirect effect, -/- lost interaction, ... state change.
108722751 [CSNK1E] phosphorylates per
per -> the complex of 108722751 [CSNK1E] + per
the complex of 108722751 [CSNK1E] + per ... the complex of 108722751 [CSNK1E] + per
the complex of 108722751 [CSNK1E] + per ... the complex of 108722751 [CSNK1E] + per
the complex of 108722751 [CSNK1E] + per -| Clk
Clk => per; cwo; 108731527 [VRI]; 108726275 [HLF]
108726275 [HLF] => Clk
108731527 [VRI] =| Clk
the complex of 108731378 [LSM12] + 108726037 [ATXN2] + tyf -> per (indirect effect)

Genes:
Clk (108726412): (RefSeq) circadian locomoter output cycles protein kaput [K02223; EC 2.3.1.48]
per (108722093): period circadian protein 2 [K02633]
108725037: glycogen synthase kinase-3 beta isoform X1 [K03083; EC 2.7.11.26]
108722751: casein kinase I isoform X1 [K08960; EC 2.7.11.1]
108726275: thyrotroph embryonic factor isoform X1 [K09057]
108731527: forkhead box protein P1 [K12114]
108726037: ataxin-2 [K23625]
108731378: protein LSM12 [K23643]
tyf (108724854): twenty-four [K23644]
cwo (108724658): (RefSeq) hairy/enhancer-of-split related with YRPW motif protein 1 [K27237]

The pathway described above: Circadian rhythm - fly - Mycetomoellerius zeteki
KEGG pathway mzt04711
Class: Organismal Systems > Environmental adaptation
